EMBL GEMs Myxococcus fulvus HW 1: Histidine metabolism
Organism: Myxococcus fulvus HW 1
15 reactions and 14 genes.
The model file names no subsystems; reactions are grouped by the subsystem or pathway that their identifiers have in BiGG, VMH, KEGG or MetaCyc, so a group may be only a fragment of its pathway.

1. Allantoate amidinohydrolase  reversible (ALLTAHr), EC 3.5.3.4
   Allantoate + H2O <=> (-)-Ureidoglycolate + Urea  (cytosol)
   Genes: WP_013938416.1

2. FORGLUIH, EC 3.5.3.13
   2 H+ + H2O + N-Formimidoyl-L-glutamate => Ammonia + N-Formyl-L-glutamate  (cytosol)
   Genes: WP_013935822.1

3. N-Formyl-L-glutamate amidohydrolase (NFORGLUAH), EC 3.5.1.68
   H2O + N-Formyl-L-glutamate => Formate + L-Glutamate + 2 H+  (cytosol)

4. Histidinol-phosphate transaminase (HSTPT), EC 2.6.1.9
   L-Glutamate + 3-(Imidazol-4-yl)-2-oxopropyl phosphate => 2-Oxoglutarate + L-Histidinol phosphate  (cytosol)
   Genes: WP_013940834.1

5. Histidinol-phosphatase (HISTP), EC 3.1.3.15
   H2O + L-Histidinol phosphate => L-Histidinol + Phosphate  (cytosol)
   Genes: WP_013938526.1 or WP_013940831.1

6. Histidinol dehydrogenase (HISTD), EC 1.1.1.23
   H2O + L-Histidinol + 2 NAD+ => 3 H+ + L-Histidine + 2 NADH  (cytosol)

7. Histidase r (HISDr), EC 4.3.1.3
   L-Histidine => Ammonium + Urocanate  (cytosol)
   Genes: WP_013940018.1

8. Urocanase (URCN), EC 4.2.1.49
   H2O + Urocanate => 4-Imidazolone-5-propanoate  (cytosol)
   Genes: WP_013940947.1

9. Phosphoribosylpyrophosphate synthetase (PRPPS), EC 2.7.6.1
   ATP + Alpha-D-Ribose 5-phosphate <=> AMP + H+ + 5-Phospho-alpha-D-ribose 1-diphosphate  (cytosol)
   Genes: WP_013941629.1 or WP_086007094.1

10. ATP phosphoribosyltransferase (ATPPRT), EC 2.4.2.17
   ATP + 5-Phospho-alpha-D-ribose 1-diphosphate => Diphosphate + 1-(5-Phosphoribosyl)-ATP  (cytosol)
   Genes: WP_013940836.1

11. Phosphoribosyl-ATP pyrophosphatase (PRATPP), EC 3.6.1.31
   H2O + 1-(5-Phosphoribosyl)-ATP => H+ + Diphosphate + 1-(5-Phosphoribosyl)-AMP  (cytosol)
   Genes: WP_013940828.1

12. Phosphoribosyl-AMP cyclohydrolase (PRAMPC), EC 3.5.4.19
   H2O + 1-(5-Phosphoribosyl)-AMP => 1-(5-Phosphoribosyl)-5-[(5-phosphoribosylamino)methylideneamino]imidazole-4-carboxamide  (cytosol)
   Genes: WP_013940828.1

13. 1-(5-phosphoribosyl)-5-[(5-phosphoribosylamino)methylideneamino)imidazole-4-carboxamide isomerase (PRMICI), EC 5.3.1.16
   1-(5-Phosphoribosyl)-5-[(5-phosphoribosylamino)methylideneamino]imidazole-4-carboxamide <=> 5-[(5-phospho-1-deoxyribulos-1-ylamino)methylideneamino]-1-(5-phosphoribosyl)imidazole-4-carboxamide  (cytosol)
   Genes: WP_013940832.1

14. Imidazole-glycerol-3-phosphate synthase (IG3PS), EC 4.1.3.-
   L-Glutamine + 5-[(5-phospho-1-deoxyribulos-1-ylamino)methylideneamino]-1-(5-phosphoribosyl)imidazole-4-carboxamide => 5-Amino-1-(5-Phospho-D-ribosyl)imidazole-4-carboxamide + D-erythro-1-(Imidazol-4-yl)glycerol 3-phosphate + L-Glutamate + H+  (cytosol)
   Genes: WP_013940830.1 or WP_043711504.1 or (WP_013940830.1 and WP_043711504.1)

15. Imidazoleglycerol-phosphate dehydratase (IGPDH), EC 4.2.1.19
   D-erythro-1-(Imidazol-4-yl)glycerol 3-phosphate => H2O + 3-(Imidazol-4-yl)-2-oxopropyl phosphate  (cytosol)
   Genes: WP_013940831.1